S-adenosyl-L-methionine biosynthesis in Stemphylium lycopersici

Class: Amino-acid biosynthesis. Proteins placed by automatic annotation (unreviewed entries).

Sub-pathway: S-adenosyl-L-methionine from L-methionine
Step 1 of 1: methionine adenosyltransferase (EC 2.5.1.6). Genes: DDE83_008341 (A0A364MTL8)
  L-methionine + ATP + H2O = S-adenosyl-L-methionine + phosphate + diphosphate [RHEA:21080]

Not placed at a step:
Other members. Genes: DDE83_000534 (A0A364NG19)
